Organism: Ectocarpus siliculosus. Proteins placed by automatic annotation (unreviewed entries).

Sub-pathway: dUMP from dCTP (dUTP route)
Step 2 of 2: dUTP diphosphatase (EC 3.6.1.23). Genes: Esi_0094_0032 (D7G905)
  dUTP + H2O = dUMP + diphosphate + H(+) [RHEA:10248]

Pathway: dUMP biosynthesis (pyrimidine metabolism) in Ectocarpus siliculosus.
